KBase model GCF_000009965.1: Lysine biosynthesis
Organism: Thermococcus kodakarensis KOD1
8 reactions and 3 genes.
The model file names no subsystems; reactions are grouped by the subsystem or pathway that their identifiers have in BiGG, VMH, KEGG or MetaCyc, so a group may be only a fragment of its pathway.

1. rxn03012, EC 3.5.99.-
   L-2-Amino-6-oxopimelate => H2O + H+ + tetrahydrodipicolinate  (cytosol)

2. Homoisocitrate hydro-lyase, EC 4.2.1.114, 4.2.1.36
   Homoisocitrate <=> H2O + cis-Homoaconitate  (cytosol)
   Genes: TK_RS01375 or TK_RS01380

3. 2-Hydroxybutane-1,2,4-tricarboxylate hydro-lyase, EC 4.2.1.114
   Homocitrate <=> H2O + cis-Homoaconitate  (cytosol)
   Genes: TK_RS01375 or TK_RS01380

4. 2,3,4,5-Tetrahydrodipicolinate:NADP+ oxidoreductase, EC 1.3.1.26
   NADPH + H+ + Dihydrodipicolinate => NADP + tetrahydrodipicolinate  (cytosol)

5. UDP-N-acetylmuramoyl-L-alanyl-D-glutamate:(L)-meso-2,6-diaminoheptanedioate gamma-ligase (ADP-forming), EC 6.3.2.13
   ATP + meso-2,6-Diaminopimelate + UDP-N-acetylmuramoyl-L-alanyl-D-glutamate => ADP + Phosphate + H+ + UDP-N-acetylmuramoyl-L-alanyl-D-gamma-glutamyl-meso-2-6-diaminopimelate  (cytosol)

6. UDP-N-acetylmuramoyl-L-alanyl-D-glutamyl-meso-2,6-diaminoheptanedioate:D-alanyl-D-alanine ligase(ADP-forming), EC 6.3.2.10, 6.3.2.15
   ATP + Ala-Ala + UDP-N-acetylmuramoyl-L-alanyl-D-gamma-glutamyl-meso-2-6-diaminopimelate => ADP + Phosphate + H+ + UDP-N-acetylmuramoyl-L-alanyl-D-glutamyl-6-carboxy-L-lysyl-D-alanyl- D-alanine  (cytosol)

7. L-2-Aminoadipate:2-oxoglutarate aminotransferase, EC 2.6.1.39
   L-Glutamate + 2-Oxoadipate => 2-Oxoglutarate + L-2-Aminoadipate  (cytosol)

8. acetyl-CoA:2-oxoglutarate C-acetyltransferase (thioester-hydrolysing, carboxymethyl forming), EC 2.3.3.14, 4.1.3.21
   H2O + Acetyl-CoA + 2-Oxoglutarate => CoA + H+ + Homocitrate  (cytosol)
   Genes: lysS